MapMan bin: Lipid metabolism > fatty acid biosynthesis > citrate shuttle > ATP-dependent citrate lyase heterodimer > alpha chain
Species: Capsicum annuum
Database: MapMan bin assignment (PLAZA 5.0)
Identifier: 5.1.1.2.1
Parent bin: Lipid metabolism > fatty acid biosynthesis > citrate shuttle > ATP-dependent citrate lyase heterodimer

Genes assigned to this bin (3):
- CAN.G507.14
- CAN.G1374.13
- CAN.G695.5
